Organism: Mus musculus (translated from human by orthology)
Evidence: text mining, prediction, high-throughput screens or automatic expansion of pathway diagrams; not curated as such by hand

Text-mined or predicted regulation:
- Prkdc (DNA-dependent protein kinase catalytic subunit) acts on [this gene product] [NetworKIN; PMID 17570479]
- Transcription factors without a cited paper, each regulates transcription of [this gene product]: Cebpa [JASPAR, PAZAR, DoRothEA confidence C]; E2f4, Ets1, Fos, Tfap2c [PAZAR, DoRothEA confidence D]; Elf5, Elk1 [ReMap, DoRothEA confidence D]; Stat1 [ARACNe-GTEx, PAZAR, DoRothEA confidence D]

Target: Idh3a
Identifier: Q9D6R2
Protein name: Isocitrate dehydrogenase [NAD] subunit alpha, mitochondrial